Phytohormone action > gibberellin > biosynthesis > ent-kaurene synthase
Oryza sativa Japonica Group, MapMan bin assignment (MapMan store resource 541)

Identifier: 11.6.1.2
Parent bin: Phytohormone action > gibberellin > biosynthesis

Genes assigned to this bin (8):
LOC4336959, LOC4350502, LOC4329729, LOC4352248, LOC4336960, LOC4329728, LOC4335094, LOC4329724
